Organism: Streptococcus infantis ATCC 700779. Proteins placed by automatic annotation (unreviewed entries).

Member: glycerol-3-phosphate dehydrogenase [NAD(P)(+)] (EC 1.1.1.94); glycerol-3-phosphate dehydrogenase (NAD(+)) (EC 1.1.1.8). Genes: gpsA (HMPREF9423_1640, E8K2C7)
  sn-glycerol 3-phosphate + NAD(+) = dihydroxyacetone phosphate + NADH + H(+) [RHEA:11092]
  sn-glycerol 3-phosphate + NADP(+) = dihydroxyacetone phosphate + NADPH + H(+) [RHEA:11096]

Pathway: glycerophospholipid metabolism (membrane lipid metabolism) in Streptococcus infantis ATCC 700779.
